Path2Models BMID000000142606: Terpenoid backbone biosynthesis
Organism: Candidatus Nitrosopumilus sp. AR2
10 reactions and 7 genes.
The model assigns no subsystems; reactions are grouped by the KEGG pathway of their KEGG reaction, so a group may be only a fragment of its pathway. Arrows are two-way because the pipeline did not curate directions.

reaction | equation | compartment | EC | gene rule | PMID
MNXR2982_i: acetyl-CoA:acetoacetyl-CoA C-acetyltransferase (thioester-hydrolysing, carboxymethyl-forming) | H(+) + CoA + (3S)-3-hydroxy-3-methylglutaryl-CoA(5-) <-> acetoacetyl-CoA(4-) + H2O + acetyl-CoA(4-) | intracellular | 2.3.3.10, 4.1.3.5 | NSED_RS04615 | -
MNXR341_i: Acetyl-CoA:acetyl-CoA C-acetyltransferase | CoA + acetoacetyl-CoA(4-) <-> 2 acetyl-CoA(4-) | intracellular | 2.3.1.16, 2.3.1.9 | NSED_RS08925 | -
MNXR3507_i: ATP:(R)-mevalonate 5-phosphotransferase | H(+) + (R)-5-phosphonatomevalonate(3-) + ADP <-> ATP + (R)-mevalonate | intracellular | 2.7.1.36 | mvk | -
MNXR14942_i: (R)-Mevalonate:NAD+ oxidoreductase (CoA-acetylating) | 2 H(+) + 2 NADH(2-) + (3S)-3-hydroxy-3-methylglutaryl-CoA(5-) <-> CoA + (R)-mevalonate + 2 NAD(+) | intracellular | 1.1.1.88 | NSED_RS00720 | -
MNXR2981_i: (R)-Mevalonate:NADP+ oxidoreductase (CoA acylating) | 2 H(+) + (3S)-3-hydroxy-3-methylglutaryl-CoA(5-) + 2 NADPH <-> CoA + (R)-mevalonate + 2 NADP(+) | intracellular | 1.1.1.34 | NSED_RS00720 | -
MNXR55238_i: GPPSYN-RXN | Dimethylallyl diphosphate + Isopentenyl diphosphate <-> Geranyl diphosphate + diphosphate(3-) | intracellular | 2.5.1.1, 2.5.1.10, 2.5.1.29 | NSED_RS01540 | -
MNXR55607_i: Geranyl-diphosphate:isopentenyl-diphosphate geranyltrans-transferase | Geranyl diphosphate + Isopentenyl diphosphate <-> diphosphate(3-) + Farnesyl diphosphate | intracellular | 2.5.1.1, 2.5.1.10, 2.5.1.29 | NSED_RS01540 | -
MNXR55435_i: trans,trans-Farnesyl-diphosphate:isopentenyl-diphosphate farnesyltranstransferase | Farnesyl diphosphate + Isopentenyl diphosphate <-> diphosphate(3-) + Geranylgeranyl diphosphate | intracellular | 2.5.1.29 | NSED_RS01540 | -
MNXR57412_i: geranylgeranyl-diphosphate:isopentenyl-diphosphate cistransferase (adding 7 isopentenyl units) | H(+) + Geranylgeranyl diphosphate + 7 Isopentenyl diphosphate <-> 7 diphosphate(3-) + tritrans,heptacis-undecaprenyl diphosphate | intracellular | 2.5.1.89 | uppS | -
MNXR55805_i: (2E,6E)-farnesyl-diphosphate:isopentenyl-diphosphate farnesyltranstransferase (adding 5 isopentenyl units) | Farnesyl diphosphate + 5 Isopentenyl diphosphate <-> 5 diphosphate(3-) + all-trans-Octaprenyl diphosphate | intracellular | 2.5.1.90 | NSED_RS01350 | -